Gut microbiome atlas model msp_0397: Benzoate degradation
Organism: unclassified Lachnospiraceae (metagenomic species pangenome msp_0397)
9 reactions.
The model file names no subsystems; reactions are grouped by the subsystem or pathway that their identifiers have in BiGG, VMH, KEGG or MetaCyc, so a group may be only a fragment of its pathway.

1. 4-Hydroxy-4-carboxymethyl-2-oxoglutarate pyruvate-lyase, EC 4.1.3.17
   4-Carboxy-4-hydroxy-2-oxoadipate → Pyruvate + Oxaloacetate  (cytosol)

2. 4-Hydroxy-4-methyl-2-oxoglutarate pyruvate-lyase, EC 4.1.3.17
   2 Pyruvate → Parapyruvate  (cytosol)

3. 4-hydroxybenzoate,NADH:oxygen oxidoreductase (3-hydroxylating), EC 1.14.13.2, 1.14.13.33
   NADPH + O2 + H+ + 4-Hydroxybenzoate → H2O + NADP + Protocatechuate  (cytosol)

4. Protocatechuate:oxygen 3,4-oxidoreductase (decyclizing), EC 1.13.11.3
   O2 + Protocatechuate → 2 H+ + 3-Carboxy-cis,cis-muconate  (cytosol)

5. 2-Carboxy-2,5-dihydro-5-oxofuran-2-acetate lyase (decyclizing), EC 5.5.1.2
   4-Carboxymuconolactone ⇌ H+ + 3-Carboxy-cis,cis-muconate  (cytosol)

6. (S)-3-Hydroxybutanoyl-CoA:NADP+ oxidoreductase, EC 1.1.1.157
   NADPH + H+ + Acetoacetyl-CoA → NADP + (S)-3-Hydroxybutyryl-CoA  (cytosol)

7. 4-Carboxymuconolactone carboxy-lyase, EC 4.1.1.44
   H+ + 4-Carboxymuconolactone ⇌ CO2 + 3-oxoadipate-enol-lactone  (cytosol)

8. 4-Carboxymethylbut-3-en-4-olide enol-lactonohydrolase, EC 3.1.1.24
   H2O + 3-oxoadipate-enol-lactone → H+ + 3-Oxoadipate  (cytosol)

9. Succinyl-CoA:3-oxoadipate CoA-transferase, EC 2.8.3.6
   Succinyl-CoA + 3-Oxoadipate ⇌ Succinate + 3-Oxoadipyl-CoA  (cytosol)